Cellular senescence - Malurus melanocephalus (red-backed fairy wren)
KEGG pathway mmea04218
Organism: Malurus melanocephalus (red-backed fairy wren) (Eukaryotes > Animals > Birds > Passeriformes)
Projected from a reference pathway through KEGG orthologs, so not all of it need apply to this organism.
Class: Cellular Processes > Cell growth and death

Cellular senescence is a state of irreversible cellular arrest and can be triggered by a number of factors, such as telomere shortening, oncogene activation, irradiation, DNA damage and oxidative stress. It is characterized by enlarged flattened morphology, senescence-associated beta-galactosidase (SA-b-gal) activity, secretion of inflammatory cytokines, growth factors and matrix metalloproteinases, as part of the senescence-associated secretory phenotype (SASP). Cellular senescence is functionally associated with many biological processes including aging, tumor suppression, placental biology, embryonic development, and wound healing.

## Interactions and regulation (reference wiring, genes placed by orthology)
TGFB2/TGFB3 activates TGFBR1/TGFBR2/130579715 [TGFBR2].
TGFBR1/TGFBR2/130579715 [TGFBR2] activates SMAD2/SMAD3.
SMAD2/SMAD3 induces expression of CDKN2B/130577581 [CDKN2B].
CDKN2B/130577581 [CDKN2B] inhibits the complex of CDK6 + CCND1/CCND2/CCND3.
The complex of CDK6 + CCND1/CCND2/CCND3 inhibits RB1/RBL1/RBL2 by phosphorylation.
RB1/RBL1/RBL2 inhibits E2F1 group (E2F1, E2F2, E2F3, E2F5, E2F4).
E2F1 group induces expression of MYBL2 and FOXM1.
MYBL2 binds LIN9 group (LIN9, LIN52, LIN54, RBBP4).
FOXM1 binds LIN9 group.
CDK6 binds CCND1/CCND2/CCND3.
PIK3CA group (PIK3CA, PIK3CD, PIK3CB, PIK3R2, PIK3R3, 130572286 [PIK3R1_2_3], 130582513 [PIK3R1_2_3]) indirectly inhibits FOXO1/FOXO3.
FOXO1/FOXO3 binds SMAD2/SMAD3.
130587343 [MHC1] group (130587343 [MHC1], 130587344 [MHC1], 130587791 [MHC1], 130587875 [MHC1], 130588048 [MHC1], 130588108 [MHC1]) indirectly induces expression of CDKN1A.
CDKN1A inhibits the complex of CDK2 + CCNE2/CCNE1.
The complex of CDK2 + CCNE2/CCNE1 inhibits RB1/RBL1/RBL2 by phosphorylation.
SIRT1 inhibits FOXO3.
FOXO3 induces expression of CDKN1A.
CDKN1A inhibits the complex of CDK2 + CCNA1/CCNA2, the complex of CDK2 + CCNE2/CCNE1 and the complex of CDK6 + CCND1/CCND2/CCND3.
The complex of CDK6 + CCND1/CCND2/CCND3 inhibits RB1/RBL1/RBL2 by phosphorylation.
The complex of CDK2 + CCNE2/CCNE1 inhibits RB1/RBL1/RBL2 by phosphorylation.
The complex of CDK2 + CCNA1/CCNA2 activates MYBL2 by phosphorylation.
PTEN inhibits Phosphatidylinositol-3,4,5-trisphosphate.
Phosphatidylinositol-3,4,5-trisphosphate activates AKT3/AKT1/130587587 [AKT].
AKT3/AKT1/130587587 [AKT] inhibits FOXO3 and TSC1/TSC2 by phosphorylation.
TSC1/TSC2 inhibits RHEB.
RHEB activates MTOR.
The complex of SMAD2/SMAD3 + FOXO1/FOXO3 induces expression of CDKN1A.
CDK2 binds CCNE2/CCNE1.
KRAS group (KRAS, NRAS, RRAS2, MRAS, HRAS) activates PIK3CA group, RASSF5 and RAF1.
KRAS group activates Hydroxyl radical/Hydrogen peroxide.
PIK3CA group activates Phosphatidylinositol-3,4,5-trisphosphate.
RASSF5 activates HIPK3 group (HIPK3, HIPK2, HIPK4, HIPK1) and PPP1CC/PPP1CB/PPP1CA.
PPP1CC/PPP1CB/PPP1CA activates RB1/RBL1/RBL2 by dephosphorylation.
RAF1 activates MAP2K1/MAP2K2 by phosphorylation.
MAP2K1/MAP2K2 activates MAPK1 by phosphorylation.
MAPK1 activates ETS1 and MAPK11 group (MAPK11, MAPK12, MAPK13, MAPK14) by phosphorylation.
Hydroxyl radical/Hydrogen peroxide activates MAP2K3/MAP2K6.
MAP2K3/MAP2K6 activates MAPK11 group by phosphorylation.
The complex of RASSF5 + FBXW11/BTRC inhibits MDM2.
The complex of MRE11 + RAD50 + NBN binds RAD50.
The complex of MRE11 + RAD50 + NBN activates ATM by phosphorylation.
ATM inhibits SQSTM1.
ATM activates CHEK2 by phosphorylation.
SQSTM1 inhibits GATA4.
GATA4 induces expression of TRAF3IP2.
TRAF3IP2 indirectly activates NFKB1.
The complex of RAD9A/RAD9B + RAD1 + HUS1 binds RAD1.
The complex of RAD9A/RAD9B + RAD1 + HUS1 activates ATR by phosphorylation.
ATR activates CHEK1 by phosphorylation.
ATR inhibits SQSTM1.
CHEK1 inhibits CDC25A by phosphorylation.
CDC25A activates the complex of CDK1 + CCNB2/130572228 [CCNB1], the complex of CDK2 + CCNE2/CCNE1 and the complex of CDK6 + CCND1/CCND2/CCND3.
The complex of CDK2 + CCNE2/CCNE1 inhibits RB1/RBL1/RBL2 by phosphorylation.
The complex of CDK6 + CCND1/CCND2/CCND3 inhibits RB1/RBL1/RBL2 by phosphorylation.
GADD45A/GADD45B/GADD45G inhibits the complex of CDK1 + CCNB2/130572228 [CCNB1].
CDK2 binds CCNA1/CCNA2.
CDK1 binds CCNB2/130572228 [CCNB1].
Sirolimus inhibits MTOR.
130587039 [MAPKAPK2] inhibits ZFP36L1/ZFP36L2 by phosphorylation.
Calcium cation activates CALM1 group (CALM1, CALM2, CALML4, 130588221 [CALM]) and CAPN11/CAPN2/130588003 [CAPN1].
CALM1 group activates PPP3CC group (PPP3CC, PPP3CA, PPP3CB, PPP3R1).
PPP3CC group activates NFATC1/NFATC2/NFATC3 by dephosphorylation.
SLC25A4 group (SLC25A4, SLC25A5, 130577913 [SLC25A4S], 130584080 [SLC25A4S]) binds the complex of SLC25A4 group + VDAC1/VDAC2/VDAC3 + PPID.

## Genes
TGFB2 (130585664): transforming growth factor beta-2 proprotein [K13376]
TGFB3 (130579221): transforming growth factor beta-3 proprotein [K13377]
TGFBR1 (130581119): TGF-beta receptor type-1 [K04674; EC 2.7.11.30]
TGFBR2 (130581740): TGF-beta receptor type-2 [K04388; EC 2.7.11.30]
130579715: TGF-beta receptor type-2-like [K04388; EC 2.7.11.30]
SMAD2 (130574534): mothers against decapentaplegic homolog 2 isoform X1 [K04500]
SMAD3 (130577137): mothers against decapentaplegic homolog 3 isoform X1 [K23605]
130577581: cyclin-dependent kinase inhibitor 2A-like isoform X1 [K04685]
CDKN2B (130577583): cyclin-dependent kinase 4 inhibitor B [K04685]
CDK6 (130582320): cyclin-dependent kinase 6 isoform X1 [K02091; EC 2.7.11.22]
CCND1 (130577556): G1/S-specific cyclin-D1 [K04503]
CCND2 (130581573): G1/S-specific cyclin-D2 isoform X1 [K10151]
CCND3 (130586210): G1/S-specific cyclin-D3 [K10152]
RB1 (130574252): retinoblastoma-associated protein [K06618]
RBL1 (130579683): retinoblastoma-like protein 1 isoform X1 [K04681]
RBL2 (130572743): retinoblastoma-like protein 2 [K16332]
E2F1 (130581202): transcription factor E2F1 [K17454]
E2F2 (130586234): transcription factor E2F2 [K09389]
E2F3 (130580419): transcription factor E2F3 isoform X1 [K06620]
E2F5 (130576437): transcription factor E2F5 isoform X1 [K04682]
E2F4 (130585117): transcription factor E2F4 isoform X1 [K04682]
PIK3CA (130581543): phosphatidylinositol 4,5-bisphosphate 3-kinase catalytic subunit alpha isoform isoform X1 [K00922; EC 2.7.1.153]
PIK3CD (130579313): phosphatidylinositol 4,5-bisphosphate 3-kinase catalytic subunit delta isoform [K00922; EC 2.7.1.153]
PIK3CB (130580167): phosphatidylinositol 4,5-bisphosphate 3-kinase catalytic subunit beta isoform [K00922; EC 2.7.1.153]
PIK3R2 (130586288): phosphatidylinositol 3-kinase regulatory subunit beta [K02649]
130572286: phosphatidylinositol 3-kinase regulatory subunit alpha [K02649]
130582513: phosphatidylinositol 3-kinase regulatory subunit alpha-like isoform X1 [K02649]
PIK3R3 (130589279): phosphatidylinositol 3-kinase regulatory subunit gamma [K02649]
FOXO1 (130574293): forkhead box protein O1 [K07201]
FOXO3 (130589035): forkhead box protein O3 [K09408]
CDKN1A (130578867): cyclin-dependent kinase inhibitor 1 [K06625]
CDK2 (130586891): cyclin-dependent kinase 2 [K02206; EC 2.7.11.22]
CCNE2 (130576004): G1/S-specific cyclin-E2 [K06626]
CCNE1 (130577659): G1/S-specific cyclin-E1 [K06626]
130587343: H-2 class I histocompatibility antigen, Q9 alpha chain-like [K06751]
130587344: H-2 class I histocompatibility antigen, Q9 alpha chain-like [K06751]
130587791: class I histocompatibility antigen, F10 alpha chain-like [K06751]
130587875: class I histocompatibility antigen, F10 alpha chain-like isoform X1 [K06751]
130588048: class I histocompatibility antigen, F10 alpha chain-like [K06751]
130588108: class I histocompatibility antigen, F10 alpha chain-like [K06751]
KRAS (130576123): GTPase KRas isoform X1 [K07827]
NRAS (130578859): GTPase NRas [K07828]
RRAS2 (130575648): ras-related protein R-Ras2 [K07830]
MRAS (130572817): ras-related protein M-Ras [K07831]
HRAS (130576649): GTPase HRas [K02833]
130587587: RAC-beta serine/threonine-protein kinase-like [K04456; EC 2.7.11.1]
AKT3 (130588807): RAC-gamma serine/threonine-protein kinase [K04456; EC 2.7.11.1]
AKT1 (130584616): RAC-alpha serine/threonine-protein kinase [K04456; EC 2.7.11.1]
TSC1 (130576706): hamartin isoform X1 [K07206]
TSC2 (130576502): tuberin isoform X1 [K07207]
RHEB (130573151): GTP-binding protein Rheb [K07208]
MTOR (130583073): serine/threonine-protein kinase mTOR isoform X1 [K07203; EC 2.7.11.1]
PTEN (130586886): phosphatidylinositol 3,4,5-trisphosphate 3-phosphatase and dual-specificity protein phosphatase PTEN [K01110; EC 3.1.3.16, 3.1.3.48, 3.1.3.67]
SIRT1 (130580385): NAD-dependent protein deacetylase sirtuin-1 [K11411; EC 2.3.1.286]
CCNA1 (130580467): cyclin-A1 [K06627]
CCNA2 (130582081): LOW QUALITY PROTEIN: cyclin-A2 [K06627]
MYBL2 (130586355): myb-related protein B [K21769]
LIN9 (130578665): protein lin-9 homolog [K21773]
LIN52 (130576193): protein lin-52 homolog isoform X1 [K21775]
LIN54 (130584097): protein lin-54 homolog isoform X1 [K21776]
RBBP4 (130585636): histone-binding protein RBBP4 isoform X1 [K10752]
FOXM1 (130579196): forkhead box protein M1 isoform X1 [K09406]
MYC (130574989): myc proto-oncogene protein [K04377]
MDM2 (130580165): E3 ubiquitin-protein ligase Mdm2 isoform X1 [K06643; EC 2.3.2.27]
RASSF5 (130586607): ras association domain-containing protein 5 [K08015]
FBXW11 (130581567): F-box/WD repeat-containing protein 11 isoform X1 [K03362]
BTRC (130581747): F-box/WD repeat-containing protein 1A isoform X1 [K03362]
HIPK3 (130585922): homeodomain-interacting protein kinase 3 [K08826; EC 2.7.11.1]
HIPK2 (130581578): homeodomain-interacting protein kinase 2 isoform X1 [K08826; EC 2.7.11.1]
HIPK4 (130583058): homeodomain-interacting protein kinase 4 [K08826; EC 2.7.11.1]
HIPK1 (130584329): homeodomain-interacting protein kinase 1 isoform X1 [K08826; EC 2.7.11.1]
PPP1CC (130580351): serine/threonine-protein phosphatase PP1-gamma catalytic subunit [K06269; EC 3.1.3.16]
PPP1CB (130576505): serine/threonine-protein phosphatase PP1-beta catalytic subunit [K06269; EC 3.1.3.16]
PPP1CA (130580061): serine/threonine-protein phosphatase PP1-alpha catalytic subunit [K06269; EC 3.1.3.16]
RAF1 (130582944): RAF proto-oncogene serine/threonine-protein kinase isoform X1 [K04366; EC 2.7.11.1]
MAP2K1 (130577141): dual specificity mitogen-activated protein kinase kinase 1 [K04368; EC 2.7.12.2]
MAP2K2 (130586756): dual specificity mitogen-activated protein kinase kinase 2 [K04369; EC 2.7.12.2]
MAPK1 (130575269): mitogen-activated protein kinase 1 [K04371; EC 2.7.11.24]
ETS1 (130577884): protein C-ets-1 isoform X1 [K02678]
MAP2K3 (130575698): dual specificity mitogen-activated protein kinase kinase 3 isoform X1 [K04432; EC 2.7.12.2]
MAP2K6 (130584174): dual specificity mitogen-activated protein kinase kinase 6 [K04433; EC 2.7.12.2]
MAPK11 (130580941): mitogen-activated protein kinase 11 isoform X1 [K04441; EC 2.7.11.24]
MAPK12 (130580960): mitogen-activated protein kinase 12 isoform X1 [K04441; EC 2.7.11.24]
MAPK13 (130584323): mitogen-activated protein kinase 13 [K04441; EC 2.7.11.24]
MAPK14 (130584324): mitogen-activated protein kinase 14 isoform X1 [K04441; EC 2.7.11.24]
GADD45A (130585490): growth arrest and DNA damage-inducible protein GADD45 alpha [K04402]
GADD45B (130586751): growth arrest and DNA damage-inducible protein GADD45 beta [K04402]
GADD45G (130584776): growth arrest and DNA damage-inducible protein GADD45 gamma [K04402]
CDK1 (130574884): cyclin-dependent kinase 1 [K02087; EC 2.7.11.22, 2.7.11.23]
130572228: G2/mitotic-specific cyclin-B1-like [K05868]
CCNB2 (130584516): G2/mitotic-specific cyclin-B2 [K21770]
MRE11 (130578132): double-strand break repair protein MRE11 isoform X1 [K10865]
RAD50 (130583998): DNA repair protein RAD50 [K10866; EC 3.6.-.-]
NBN (130576426): nibrin [K10867]
ATM (130577267): serine-protein kinase ATM [K04728; EC 2.7.11.1]
CHEK2 (130579619): serine/threonine-protein kinase Chk2 [K06641; EC 2.7.11.1]
RAD9A (130580062): cell cycle checkpoint control protein RAD9A [K10994; EC 3.1.11.2]
RAD9B (130580329): cell cycle checkpoint control protein RAD9B isoform X1 [K10995]
RAD1 (130572761): cell cycle checkpoint protein RAD1 [K02830; EC 3.1.11.2]
HUS1 (130574311): checkpoint protein HUS1 isoform X1 [K10903]
ATR (130574011): serine/threonine-protein kinase ATR [K06640; EC 2.7.11.1]
CHEK1 (130583027): serine/threonine-protein kinase Chk1 [K02216; EC 2.7.11.1]
CDC25A (130574572): M-phase inducer phosphatase 1 [K06645; EC 3.1.3.48]
SQSTM1 (130579341): sequestosome-1 isoform X1 [K14381]
GATA4 (130585630): transcription factor GATA-4 isoform X1 [K09183]
TRAF3IP2 (130589057): E3 ubiquitin ligase TRAF3IP2 isoform X1 [K21124]
NFKB1 (130584261): nuclear factor NF-kappa-B p105 subunit [K02580]
IL6 (130584730): interleukin-6 [K05405]
130582875: interleukin-8-like [K10030]
130582876: interleukin-8 [K10030]
130582877: interleukin-8-like [K10030]
IGFBP3 (130574314): insulin-like growth factor-binding protein 3 [K10138]
130587039: MAP kinase-activated protein kinase 2-like [K04443; EC 2.7.11.1]
ZFP36L1 (130574232): mRNA decay activator protein ZFP36L1 [K18753]
ZFP36L2 (130574454): mRNA decay activator protein ZFP36L2 [K18753]
TRPV4 (130580526): transient receptor potential cation channel subfamily V member 4 [K04973]
TRPM7 (130575788): transient receptor potential cation channel subfamily M member 7 [K04982; EC 2.7.11.1]
CAPN11 (130576174): calpain-11 [K01367; EC 3.4.22.52]
130588003: calpain-1 catalytic subunit-like [K01367; EC 3.4.22.52]
CAPN2 (130583044): calpain-2 catalytic subunit [K03853; EC 3.4.22.53]
CALM1 (130576160): calmodulin-1 [K02183]
CALM2 (130576515): calmodulin-2 [K02183]
CALML4 (130577132): calmodulin-like protein 4 [K02183]
130588221: calmodulin, striated muscle-like [K02183]
PPP3CC (130584538): serine/threonine-protein phosphatase 2B catalytic subunit gamma isoform [K04348; EC 3.1.3.16]
PPP3CA (130584781): protein phosphatase 3 catalytic subunit alpha isoform X1 [K04348; EC 3.1.3.16]
PPP3CB (130579901): serine/threonine-protein phosphatase 2B catalytic subunit beta isoform isoform X1 [K04348; EC 3.1.3.16]
PPP3R1 (130583675): calcineurin subunit B type 1 isoform X1 [K06268]
NFATC1 (130580403): nuclear factor of activated T-cells, cytoplasmic 1 isoform X1 [K04446]
NFATC2 (130581389): nuclear factor of activated T-cells, cytoplasmic 2 isoform X1 [K17332]
NFATC3 (130572725): nuclear factor of activated T-cells, cytoplasmic 3 isoform X1 [K17333]
ITPR1 (130583956): inositol 1,4,5-trisphosphate receptor type 1 [K04958]
ITPR2 (130576119): inositol 1,4,5-trisphosphate receptor type 2 isoform X1 [K04959]
ITPR3 (130585047): inositol 1,4,5-trisphosphate receptor type 3 [K04960]
SLC25A4 (130575947): ADP/ATP translocase 1 [K05863]
130577913: ADP/ATP translocase 3 [K05863]
SLC25A5 (130573289): ADP/ATP translocase 2 [K05863]
130584080: ADP/ATP translocase 3 [K05863]
PPID (130579101): peptidyl-prolyl cis-trans isomerase D [K05864; EC 5.2.1.8]
VDAC1 (130576574): voltage-dependent anion-selective channel protein 1 [K05862]
VDAC2 (130579233): voltage-dependent anion-selective channel protein 2 [K15040]
VDAC3 (130584486): voltage-dependent anion-selective channel protein 3 isoform X1 [K15041]
MCU (130582409): calcium uniporter protein, mitochondrial [K20858]
